# Styrene degradation - Phenylobacterium sp. NIBR 498073
KEGG pathway phey00643
Organism: Phenylobacterium sp. NIBR 498073 (Prokaryotes > Bacteria > Alphaproteobacteria > Phenylobacterium)
Derived from the reference map by orthology, which does not show that the pathway is active here.
Only part of this genome's gene assignments is listed here.
Class: Metabolism > Xenobiotics biodegradation and metabolism

Reactions
- Homogentisate => 4-Maleylacetoacetate. Homogentisate + Oxygen <=> 4-Maleylacetoacetate (R02519, EC 1.13.11.5). Catalysed by homogentisate 1,2-dioxygenase: hmgA (O4N75_15565).
- 4-Maleylacetoacetate <=> 4-Fumarylacetoacetate (R03181, EC 5.2.1.2). Catalysed by maleylacetoacetate isomerase: maiA (O4N75_02950).
- 4-Fumarylacetoacetate => Fumarate + Acetoacetate. Acetoacetate + Fumarate <=> 4-Fumarylacetoacetate + H2O (R01364, EC 3.7.1.2). Catalysed by fumarylacetoacetase: fahA (O4N75_15560).
